L-valine degradation in Paroceanicella profunda

Class: Amino-acid degradation. Proteins placed by automatic annotation (unreviewed entries).

Member: 3-hydroxyisobutyrate dehydrogenase (EC 1.1.1.31). Genes: mmsB (FDP22_01175, A0A5B8FT67)
  3-hydroxy-2-methylpropanoate + NAD(+) = 2-methyl-3-oxopropanoate + NADH + H(+) [RHEA:17681]
